Organism: Ruegeria arenilitoris. Proteins placed by automatic annotation (unreviewed entries).

Member: glucosamine-1-phosphate N-acetyltransferase (EC 2.3.1.157); UDP-N-acetylglucosamine diphosphorylase (EC 2.7.7.23). Genes: glmU_2 (RUA8715_03437, A0A238KZY4)
  alpha-D-glucosamine 1-phosphate + acetyl-CoA = N-acetyl-alpha-D-glucosamine 1-phosphate + CoA + H(+) [RHEA:13725]
  N-acetyl-alpha-D-glucosamine 1-phosphate + UTP + H(+) = UDP-N-acetyl-alpha-D-glucosamine + diphosphate [RHEA:13509]

Pathway: LPS lipid A biosynthesis (bacterial outer membrane biogenesis) in Ruegeria arenilitoris.
